Phosphatidylcholine biosynthesis in Coniophora puteana RWD-64-598 SS2

Class: Phospholipid metabolism. Proteins placed by automatic annotation (unreviewed entries).

Member: phosphatidylethanolamine N-methyltransferase (EC 2.1.1.17). Genes: CONPUDRAFT_139346 (A0A5M3MD57)
  a 1,2-diacyl-sn-glycero-3-phosphoethanolamine + S-adenosyl-L-methionine = a 1,2-diacyl-sn-glycero-3-phospho-N-methylethanolamine + S-adenosyl-L-homocysteine + H(+) [RHEA:11164]
Member: phosphatidyl-N-methylethanolamine N-methyltransferase (EC 2.1.1.71). Genes: CONPUDRAFT_112682 (A0A5M3M7D1)
  a 1,2-diacyl-sn-glycero-3-phospho-N-methylethanolamine + S-adenosyl-L-methionine = a 1,2-diacyl-sn-glycero-3-phospho-N,N-dimethylethanolamine + S-adenosyl-L-homocysteine + H(+) [RHEA:32735]
  a 1,2-diacyl-sn-glycero-3-phospho-N,N-dimethylethanolamine + S-adenosyl-L-methionine = a 1,2-diacyl-sn-glycero-3-phosphocholine + S-adenosyl-L-homocysteine + H(+) [RHEA:32739]
Other members. Genes: CONPUDRAFT_145096 (A0A5M3MIZ9), CONPUDRAFT_48846 (A0A5M3MZV7)
